MapMan bin: Protein homeostasis > ubiquitin-proteasome system > ubiquitin-fold protein conjugation > Cullin-based ubiquitylation complexes > SKP1-CUL1-FBX (SCF) E3 ubiquitin ligase complexes > F-BOX substrate adaptor activities > substrate adaptor (UFO)
Species: Triticum dicoccoides
Database: MapMan bin assignment (PLAZA 5.0)
Identifier: 19.2.2.8.1.4.1
Parent bin: Protein homeostasis > ubiquitin-proteasome system > ubiquitin-fold protein conjugation > Cullin-based ubiquitylation complexes > SKP1-CUL1-FBX (SCF) E3 ubiquitin ligase complexes > F-BOX substrate adaptor activities

Genes assigned to this bin (2):
- TRIDC7AG067090
- TRIDC7BG060970
